# Amino acid metabolism > biosynthesis > pyruvate family > pyruvate-derived amino acids > leucine > isopropylmalate isomerase heterodimer

Organism: Punica granatum
Source: MapMan bin assignment (PLAZA 5.0)

Amino acid metabolism > biosynthesis > pyruvate family > pyruvate-derived amino acids > leucine > isopropylmalate isomerase heterodimer > large subunit (1):
PGR004G0234

Amino acid metabolism > biosynthesis > pyruvate family > pyruvate-derived amino acids > leucine > isopropylmalate isomerase heterodimer > small subunit (1):
- PGR031G2826

Identifier: 4.1.3.2.5.2
Parent bin: Amino acid metabolism > biosynthesis > pyruvate family > pyruvate-derived amino acids > leucine
Child terms with annotated genes: Amino acid metabolism > biosynthesis > pyruvate family > pyruvate-derived amino acids > leucine > isopropylmalate isomerase heterodimer > large subunit (1); Amino acid metabolism > biosynthesis > pyruvate family > pyruvate-derived amino acids > leucine > isopropylmalate isomerase heterodimer > small subunit (1)
